Pathway: Glycerophospholipid metabolism - Pelosinus fermentans
KEGG pathway pft00564
Organism: Pelosinus fermentans (Prokaryotes > Bacteria > other Bacillota > Pelosinus)
Derived from the reference map by orthology, which does not show that the pathway is active here.
Class: Metabolism > Lipid metabolism

[Phosphatidylethanolamine (PE) biosynthesis, PA => PS => PE (module M00093, complete in this genome)]
1. Phosphatidate => CDP-diacylglycerol. CTP + Phosphatidate <=> Diphosphate + CDP-diacylglycerol (R01799, EC 2.7.7.41). Catalysed by phosphatidate cytidylyltransferase: JBW_02004.
2. CDP-diacylglycerol => Phosphatidylserine. CDP-diacylglycerol + L-Serine <=> CMP + Phosphatidylserine (R01800, EC 2.7.8.8). Catalysed by CDP-diacylglycerol---serine O-phosphatidyltransferase: JBW_02257.
3. Phosphatidylserine => Phosphatidylethanolamine. Phosphatidylserine <=> Phosphatidylethanolamine + CO2 (R02055, EC 4.1.1.65). Catalysed by phosphatidylserine decarboxylase: JBW_02256.

[Further reactions]
1,2-Diacyl-sn-glycerol => Phosphatidate. ATP + 1,2-Diacyl-sn-glycerol <=> ADP + Phosphatidate (R02240, EC 2.7.1.107). Catalysed by diacylglycerol kinase (ATP): JBW_02932.
Phosphatidylcholine => Choline phosphate + 1,2-Diacyl-sn-glycerol. Phosphatidylcholine + H2O <=> 1,2-Diacyl-sn-glycerol + Choline phosphate (R01312, EC 3.1.4.3). Catalysed by phospholipase C: JBW_01122.
sn-Glycerol 3-phosphate <=> Glycerone phosphate. sn-Glycerol 3-phosphate + NAD+ <=> Glycerone phosphate + NADH + H+ (R00842, EC 1.1.1.94). Catalysed by glycerol-3-phosphate dehydrogenase (NAD(P)+): JBW_00219.
1-Acyl-sn-glycerol 3-phosphate => Phosphatidate. Phosphatidate + CoA <=> 1-Acyl-sn-glycerol 3-phosphate + Acyl-CoA (R02241, EC 2.3.1.51). Catalysed by 1-acyl-sn-glycerol-3-phosphate acyltransferase: JBW_02387.
Glycerone phosphate => sn-Glycerol 1-phosphate. sn-Glycerol 1-phosphate + NAD+ <=> Glycerone phosphate + NADH + H+ (R05679, EC 1.1.1.261). Catalysed by glycerol-1-phosphate dehydrogenase [NAD(P)+]: JBW_04321, JBW_00972, JBW_03322.
Glycerone phosphate => sn-Glycerol 1-phosphate. sn-Glycerol 1-phosphate + NADP+ <=> Glycerone phosphate + NADPH + H+ (R05680, EC 1.1.1.261). Catalysed by glycerol-1-phosphate dehydrogenase [NAD(P)+]: JBW_04321, JBW_00972, JBW_03322.
sn-Glycerol 3-phosphate <=> Glycerone phosphate. sn-Glycerol 3-phosphate + NADP+ <=> Glycerone phosphate + NADPH + H+ (R00844, EC 1.1.1.94). Catalysed by glycerol-3-phosphate dehydrogenase (NAD(P)+): JBW_00219.
sn-Glycerol 3-phosphate <=> Glycerone phosphate. sn-Glycerol 3-phosphate + FAD <=> Glycerone phosphate + FADH2 (R00848, EC 1.1.5.3). Catalysed by glycerol-3-phosphate dehydrogenase: JBW_02939, JBW_00868; glycerol-3-phosphate dehydrogenase subunit B: JBW_00869; glycerol-3-phosphate dehydrogenase subunit C: JBW_00870.
sn-Glycerol 3-phosphate => 1-Acyl-sn-glycerol 3-phosphate. Acyl phosphate + sn-Glycerol 3-phosphate <=> 1-Acyl-sn-glycerol 3-phosphate + Orthophosphate (R12241, EC 2.3.1.275). Catalysed by acyl phosphate:glycerol-3-phosphate acyltransferase: JBW_02379.
Phosphatidylethanolamine => Ethanolamine phosphate + 1,2-Diacyl-sn-glycerol. Phosphatidylethanolamine + H2O <=> 1,2-Diacyl-sn-glycerol + Ethanolamine phosphate (R02052, EC 3.1.4.3). Catalysed by phospholipase C: JBW_01122.
Ethanolamine <=> Acetaldehyde. Ethanolamine <=> Acetaldehyde + Ammonia (R00749, EC 4.3.1.7). Catalysed by ethanolamine ammonia-lyase large subunit: JBW_04676; ethanolamine ammonia-lyase small subunit: JBW_04675; ethanolamine utilization protein EutA: JBW_04677.
2-Acyl-sn-glycero-3-phosphoethanolamine => Phosphatidylethanolamine. Acyl-[acyl-carrier protein] + 2-Acyl-sn-glycero-3-phosphoethanolamine <=> Acyl-carrier protein + Phosphatidylethanolamine (R04864, EC 2.3.1.40). Catalysed by acyl-[acyl-carrier-protein]-phospholipid O-acyltransferase / long-chain-fatty-acid--[acyl-carrier-protein] ligase: JBW_04641.
Phosphatidylglycerol => 1,2-Diacyl-sn-glycerol + 1,2-Diacyl-sn-glycerol. Phosphatidylglycerol + H2O <=> 1,2-Diacyl-sn-glycerol + sn-Glycerol 3-phosphate (R02027, EC 3.1.4.3). Catalysed by phospholipase C: JBW_01122.

[Modules complete in this genome]
Phosphatidylethanolamine (PE) biosynthesis, PA => PS => PE (M00093)
